Organism: Homo sapiens

Components:
ERH (Enhancer of rudimentary homolog, UniProt P84090)
TUSC1 (Tumor suppressor candidate gene 1 protein, UniProt Q2TAM9)
CCDC9B (Coiled-coil domain-containing protein 9B, UniProt Q6ZUT6)
LRRC45 (Leucine-rich repeat-containing protein 45, UniProt Q96CN5)
CCDC9 (Coiled-coil domain-containing protein 9, UniProt Q9Y3X0)

Evidence: machine learning method evidence used in automatic assertion (ECO:0008004)

Complex: Predicted complex CCDC9-CCDC9B-ERH-LRRC45 and others
Complex Portal accession: CPX-26040